MapMan bin: Coenzyme metabolism > iron-sulfur cluster assembly machinery > cytosolic CIA system > assembly phase > electron donor complex > component TAH18
Species: Magnolia biondii
Database: MapMan bin assignment (PLAZA 5.0)
Identifier: 7.11.3.1.1.2
Parent bin: Coenzyme metabolism > iron-sulfur cluster assembly machinery > cytosolic CIA system > assembly phase > electron donor complex

Genes assigned to this bin (1):
- MBI19_g21647_MAGBIO
